Target: DMAP1
Organism: Homo sapiens
Evidence: text mining, prediction, high-throughput screens or automatic expansion of pathway diagrams; not curated as such by hand
Identifier: Q9NPF5
Protein name: DNA methyltransferase 1-associated protein 1

Text-mined or predicted regulation:
1. CDK1 (Cyclin-dependent kinase 1) acts on DMAP1 [NetworKIN; PMID 17570479]
2. MAPK10 (Mitogen-activated protein kinase 10) acts on DMAP1 [NetworKIN; PMID 17570479]
3. E2F4 (Transcription factor E2F4) regulates transcription of DMAP1 [HTRIdb, PAZAR, DoRothEA confidence D; PMID 17531812]
4. Transcription factors without a cited paper, each regulates transcription of DMAP1: CTCF, EGR1, FOXP1, HNF4A [PAZAR, DoRothEA confidence D]; ETS1 [JASPAR, PAZAR, DoRothEA confidence C]; GABPA [ENCODE-proximal]; ZBTB11 [ReMap, DoRothEA confidence D]